LOC104232669 targets
Nicotiana sylvestris, PlantRegMap

Genes with the motif in their promoter (499):
LOC104216092, LOC104215424, LOC104211083, LOC104242024, LOC104232212, LOC104249604, LOC104249787, LOC104230005, LOC104248939, LOC104212518, LOC104225706, LOC104246513, LOC104228137, LOC104241524, TRNAE-UUC, LOC104211098, LOC104220755, LOC104249054, LOC104210780, LOC104227789, LOC104217197, LOC104233208, LOC104247780, LOC104226494, LOC104224799,
LOC104240435, LOC104245163, LOC104243012, LOC104213189, LOC104216123, LOC104224728, LOC104211840, LOC104219266, LOC104234445, LOC104237689, LOC104211577, LOC104235263, LOC104218536, LOC104245785, LOC104212513, LOC104226556, LOC104220578, LOC104219353, LOC104240375, LOC104230856, LOC104228783, LOC104244670, LOC104213853, LOC104230679, LOC104224152,
LOC104213526, LOC104243312, LOC104243911, LOC104215629, LOC104239026, LOC104245779, LOC104245488, LOC104227727, LOC104245258, LOC104246711, LOC104243902, LOC104210216, LOC104216360, LOC104226344, LOC104233696, LOC104219936, LOC104227103, LOC104242330, LOC104243109, LOC104243177, LOC104232924, LOC104225409, LOC104238927, LOC104219047, LOC104239246,
LOC104238329, LOC104219375, LOC104240772, LOC104243320, LOC104210071, LOC104224611, LOC104226677, LOC104218041, LOC104226865, LOC104240926, LOC104246376, LOC104233148, LOC104212108, LOC104226920, LOC104227314, LOC104211126, LOC104216540, LOC104222395, LOC104249910, LOC104221166, LOC104233775, LOC104217091, LOC104243432, LOC104218351, LOC104231824,
LOC104244558, LOC104229752, LOC104250162, LOC104245449, LOC104228589, LOC104228108, LOC104224047, LOC104238235, LOC104214945, LOC104245110, LOC104246522, LOC104221541, LOC104226581, LOC104222559, LOC104211298, LOC104218388, LOC104227787, LOC104243218, LOC104215390, LOC104244475, LOC104212900, LOC104248604, LOC104248994, LOC104248692, LOC104227597,
LOC104213159, LOC104236915, LOC104226138, LOC104249667, LOC104234546, LOC104214641, LOC104234479, LOC104227621, LOC104216048, LOC104234963, LOC104245348, LOC104219723, LOC104221391, LOC104225235, LOC104212868, LOC104227799, LOC104238673, TRNAP-AGG, LOC104221389, LOC104246770, LOC104215250, LOC104214663, LOC104241869, LOC104240288, LOC104237038,
LOC104224729, LOC104224122, LOC104236491, LOC104246238, LOC104215249, LOC104248793, LOC104248012, LOC104231617, LOC104242887, LOC104215797, LOC104215844, LOC104243302, LOC104236991, LOC104230693, LOC104242089, LOC104241944, LOC104210103, LOC104224856, LOC104239934, LOC104238862, LOC104224264, LOC104234454, LOC104226518, LOC104243186, LOC104224867,
LOC104242520, LOC104231410, LOC104213473, LOC104217107, LOC104220888, LOC104216252, LOC104230324, LOC104238126, LOC104235647, LOC104224563, LOC104232034, LOC104217094, LOC104215592, LOC104216230, LOC104247170, LOC104213182, LOC104246733, LOC104239503, LOC104245650, TRNAL-AAG, LOC104247106, LOC104230384, LOC104223050, LOC104229330, LOC104214907,
LOC104244811, LOC104215295, LOC104210720, LOC104214369, LOC104217505, LOC104235754, LOC104212419, LOC104227051, LOC104212240, LOC104219538, LOC104240047, LOC104245162, LOC104244296, LOC104242373, LOC104240184, LOC104221627, LOC104227495, LOC104239557, LOC104249420, LOC104246270, LOC104214164, LOC104226962, LOC104222711, LOC104243284, LOC104232915,
LOC104228924, LOC104234433, LOC104239805, LOC104231722, LOC104211703, LOC104242914, LOC104245180, LOC104247180, LOC104227185, LOC104218419, LOC104237138, LOC104226183, LOC104219658, LOC104222570, LOC104217556, LOC104215232, LOC104214211, LOC104248742, LOC104247031, LOC104240033, LOC104220414, LOC104231861, LOC104233568, LOC104237365, LOC104219665,
LOC104220481, LOC104214341, LOC104223817, LOC104234599, LOC104243545, LOC104238892, LOC104225583, LOC104235870, LOC104238978, LOC104227795, LOC104213773, LOC104228583, LOC104227098, LOC104237663, LOC104229982, LOC104248927, LOC104246267, TRNAG-UCC, LOC104244520, LOC104222417, LOC104249706, LOC104225865, TRNAI-UAU, LOC104217279, LOC104243246,
LOC104222630, LOC104241692, LOC104219257, LOC104241871, LOC104219256, LOC104226944, LOC104249773, LOC104226722, LOC104226124, LOC104211280, LOC104209942, LOC104210660, LOC104241462, LOC104239346, LOC104218051, LOC104231445, LOC104235751, LOC104228636, LOC104229002, LOC104225068, LOC104233361, LOC104249690, LOC104238637, LOC104218065, LOC104249086,
LOC104214392, LOC104214906, LOC104211231, TRNAL-UAG, LOC104237656, LOC104223165, LOC104247719, LOC104245254, LOC104232258, LOC104211503, LOC104239923, LOC104212642, TRNAN-GUU, LOC104233261, LOC104236765, LOC104219771, LOC104231647, LOC104227552, LOC104238516, LOC104213062, LOC104237506, LOC104216734, LOC104213440, LOC104247947, LOC104210775,
LOC104215452, LOC104236890, LOC104244664, LOC104221101, LOC104220421, LOC104216771, TRNAG-GCC, LOC104235741, LOC104225754, LOC104213483, LOC104245907, LOC104244481, LOC104222038, LOC104246783, LOC104232554, LOC104238589, LOC104238088, LOC104220545, LOC104228220, LOC104247654, LOC104244792, LOC104215260, LOC104235032, LOC104247221, LOC104222484,
LOC104219987, LOC104221164, LOC104220611, LOC104217135, LOC104243417, LOC104241611, LOC104244531, LOC104226303, LOC104222084, LOC104210706, LOC104213921, LOC104235878, LOC104231783, LOC104244559, LOC104212025, LOC104229127, LOC104230018, LOC104214519, LOC104234802, LOC104218439, LOC104235755, LOC104220725, LOC104225300, LOC104247039, LOC104220857,
LOC104218295, LOC104234687, LOC104219098, LOC104220517, LOC104222060, LOC104222509, TRNAK-CUU, LOC104233516, LOC104240583, LOC104228228, LOC104232845, LOC104230750, LOC104229813, LOC104224602, LOC104222058, LOC104219603, LOC104211688, LOC104229809, LOC104221334, LOC104233987, LOC104243928, LOC104224880, LOC104249226, LOC104219096, LOC104210447,
LOC104216029, LOC104217422, LOC104211383, LOC104233762, LOC104240864, LOC104232999, LOC104218596, LOC104228909, LOC104227519, LOC104239437, LOC104242479, LOC104229005, LOC104216253, LOC104241322, LOC104211984, LOC104215448, LOC104242484, LOC104213676, LOC104228219, LOC104237472, LOC104223619, LOC104234686, LOC104236761, LOC104233363, LOC104225672,
LOC104244273, LOC104247689, LOC104227530, LOC104233099, LOC104236004, LOC104232202, LOC104228090, LOC104242836, LOC104214186, LOC104230419, LOC104227180, LOC104212059, LOC104218368, LOC104232856, LOC104249114, LOC104233374, LOC104246830, LOC104222252, LOC104243310, LOC104240779, LOC104228657, LOC104249526, LOC104233244, LOC104229812, LOC104228125,
LOC104222346, LOC104245394, LOC104232585, LOC104211422, LOC104236362, LOC104229119, LOC104248238, LOC104248959, LOC104233416, LOC104239522, LOC104241708, LOC104238847, LOC104214574, LOC104246775, LOC104229495, LOC104225446, LOC104245439, LOC104230353, LOC104241942, LOC104246616, LOC104221527, LOC104246082, LOC104235302, LOC104249143, LOC104234668,
LOC104249617, LOC104239585, LOC104228254, LOC104237222, LOC104242789, LOC104238644, LOC104243573, LOC104224156, LOC104224092, LOC104224137, LOC104249318, LOC104211924, LOC104215307, LOC104245164, LOC104230674, LOC104245556, LOC104239424, TRNAE-CUC, LOC104217345, LOC104235615, LOC104224248, LOC104220524, LOC104217295, LOC104234259
